A KEGG organism pathway
Organism: Haloterrigena turkmenica (Prokaryotes > Archaea > Methanobacteriota > Haloterrigena)
Derived from the reference map by orthology, which does not show that the pathway is active here.

Reaction sequence 1:
1. Phosphatidylethanolamine => Phosphatidyl-N-methylethanolamine. S-Adenosyl-L-methionine + Phosphatidylethanolamine <=> S-Adenosyl-L-homocysteine + Phosphatidyl-N-methylethanolamine (R02056, EC 2.1.1.17). Catalysed by phosphatidylethanolamine/phosphatidyl-N-methylethanolamine N-methyltransferase: Htur_2676, Htur_1468.
2. Phosphatidyl-N-methylethanolamine => Phosphatidyl-N-dimethylethanolamine. S-Adenosyl-L-methionine + Phosphatidyl-N-methylethanolamine <=> S-Adenosyl-L-homocysteine + Phosphatidyl-N-dimethylethanolamine (R03424, EC 2.1.1.71). Catalysed by phosphatidylethanolamine/phosphatidyl-N-methylethanolamine N-methyltransferase: Htur_2676, Htur_1468.
3. Phosphatidyl-N-dimethylethanolamine => Phosphatidylcholine. S-Adenosyl-L-methionine + Phosphatidyl-N-dimethylethanolamine <=> S-Adenosyl-L-homocysteine + Phosphatidylcholine (R01320, EC 2.1.1.71). Catalysed by phosphatidylethanolamine/phosphatidyl-N-methylethanolamine N-methyltransferase: Htur_2676, Htur_1468.

Further reactions:
Phosphatidylserine => Phosphatidylethanolamine. Phosphatidylserine <=> Phosphatidylethanolamine + CO2 (R02055, EC 4.1.1.65). Catalysed by phosphatidylserine decarboxylase: Htur_5233.
sn-Glycero-3-phosphocholine => sn-Glycerol 3-phosphate + Choline. sn-Glycero-3-phosphocholine + H2O <=> Choline + sn-Glycerol 3-phosphate (R01030, EC 3.1.4.46). Catalysed by glycerophosphoryl diester phosphodiesterase: Htur_3498, Htur_5149, Htur_0092, Htur_1744.
Glycerone phosphate => sn-Glycerol 1-phosphate. sn-Glycerol 1-phosphate + NAD+ <=> Glycerone phosphate + NADH + H+ (R05679, EC 1.1.1.261). Catalysed by glycerol-1-phosphate dehydrogenase [NAD(P)+]: Htur_3191.
sn-Glycerol 1-phosphate => 3-(O-Geranylgeranyl)-sn-glycerol 1-phosphate. Geranylgeranyl diphosphate + sn-Glycerol 1-phosphate <=> Diphosphate + 3-(O-Geranylgeranyl)-sn-glycerol 1-phosphate (R04158, EC 2.5.1.41). Catalysed by phosphoglycerol geranylgeranyltransferase: Htur_2683, Htur_1301.
3-(O-Geranylgeranyl)-sn-glycerol 1-phosphate => 2,3-Bis-(O-geranylgeranyl)-sn-glycerol 1-phosphate. Geranylgeranyl diphosphate + 3-(O-Geranylgeranyl)-sn-glycerol 1-phosphate <=> Diphosphate + 2,3-Bis-(O-geranylgeranyl)-sn-glycerol 1-phosphate (R04520, EC 2.5.1.42). Catalysed by geranylgeranylglycerol-phosphate geranylgeranyltransferase: Htur_1016.
2,3-Bis-(O-geranylgeranyl)-sn-glycerol 1-phosphate => CDP-2,3-bis-(O-geranylgeranyl)-sn-glycerol. CTP + 2,3-Bis-(O-geranylgeranyl)-sn-glycerol 1-phosphate <=> Diphosphate + CDP-2,3-bis-(O-geranylgeranyl)-sn-glycerol (R08966, EC 2.7.7.67). Catalysed by CDP-2,3-bis-(O-geranylgeranyl)-sn-glycerol synthase: Htur_2944.
CDP-2,3-bis-(O-geranylgeranyl)-sn-glycerol => 2,3-Bis-(O-geranylgeranyl)-sn-glycero-1-phospho-L-serine. CDP-2,3-bis-(O-geranylgeranyl)-sn-glycerol + L-Serine <=> CMP + 2,3-Bis-(O-geranylgeranyl)-sn-glycero-1-phospho-L-serine (R10255, EC 2.7.8.38). Catalysed by archaetidylserine synthase: Htur_1508.
2,3-Bis-(O-geranylgeranyl)-sn-glycerol 1-phosphate => 2,3-Bis-(O-phytanyl)-sn-glycerol 1-phosphate. 2,3-Bis-(O-phytanyl)-sn-glycerol 1-phosphate + 8 NAD+ <=> 2,3-Bis-(O-geranylgeranyl)-sn-glycerol 1-phosphate + 8 NADH + 8 H+ (R10325, EC 1.3.1.101). Catalysed by digeranylgeranylglycerophospholipid reductase: Htur_3081, Htur_1377.
2,3-Bis-(O-geranylgeranyl)-sn-glycerol 1-phosphate => 2,3-Bis-(O-phytanyl)-sn-glycerol 1-phosphate. 2,3-Bis-(O-phytanyl)-sn-glycerol 1-phosphate + 8 NADP+ <=> 2,3-Bis-(O-geranylgeranyl)-sn-glycerol 1-phosphate + 8 NADPH + 8 H+ (R10326, EC 1.3.1.101). Catalysed by digeranylgeranylglycerophospholipid reductase: Htur_3081, Htur_1377.
2,3-Bis-(O-geranylgeranyl)-sn-glycerol 1-phosphate => 2,3-Bis-(O-phytanyl)-sn-glycerol 1-phosphate. 2,3-Bis-(O-phytanyl)-sn-glycerol 1-phosphate + Acceptor <=> 2,3-Bis-(O-geranylgeranyl)-sn-glycerol 1-phosphate + Reduced acceptor (R10331, EC 1.3.7.11). Catalysed by digeranylgeranylglycerophospholipid reductase: Htur_3081, Htur_1377.
Glycerone phosphate => sn-Glycerol 1-phosphate. sn-Glycerol 1-phosphate + NADP+ <=> Glycerone phosphate + NADPH + H+ (R05680, EC 1.1.1.261). Catalysed by glycerol-1-phosphate dehydrogenase [NAD(P)+]: Htur_3191.
sn-Glycerol 3-phosphate <=> Glycerone phosphate. sn-Glycerol 3-phosphate + FAD <=> Glycerone phosphate + FADH2 (R00848, EC 1.1.5.3). Catalysed by glycerol-3-phosphate dehydrogenase: Htur_5204, Htur_2962; glycerol-3-phosphate dehydrogenase subunit B: Htur_2961; glycerol-3-phosphate dehydrogenase subunit C: Htur_2960.
sn-Glycero-3-phosphoethanolamine => Ethanolamine + sn-Glycerol 3-phosphate. sn-Glycero-3-phosphoethanolamine + H2O <=> Ethanolamine + sn-Glycerol 3-phosphate (R01470, EC 3.1.4.46). Catalysed by glycerophosphoryl diester phosphodiesterase: Htur_3498, Htur_5149, Htur_0092, Htur_1744.
Phosphatidylglycerol => Cardiolipin. 2 Phosphatidylglycerol <=> Cardiolipin + Glycerol (R07390, EC 2.7.8.-). Catalysed by cardiolipin synthase A/B: Htur_1506.

The pathway described above: Glycerophospholipid metabolism - Haloterrigena turkmenica
KEGG pathway htu00564
Class: Metabolism > Lipid metabolism

Modules complete in this genome:
Phosphatidylcholine (PC) biosynthesis, PE => PC (M00091)
